MapMan bin: fermentation > ADH
Species: Chlamydomonas reinhardtii
Database: MapMan bin assignment (MapMan 3, JGI v5.5)
Identifier: 5.3
Parent bin: fermentation

Genes assigned to this bin (3):
- CHLRE_16g669126v5 (uncharacterized protein)
- CHLRE_16g669150v5 (uncharacterized protein)
- CHLRE_17g746997v5 (uncharacterized protein)
